A KEGG organism pathway
Organism: Bordetella avium (Prokaryotes > Bacteria > Betaproteobacteria > Bordetella)
The steps and any description are KEGG's general ones. This genome's genes are matched to them by orthology.

[Reactions]
  5-Fluoromuconolactone => 2-Maleylacetate. 5-Fluoromuconolactone + H2O <=> 2-Maleylacetate + Hydrofluoric acid (R08120, EC 3.1.1.45). Catalysed by carboxymethylenebutenolidase: clcD (BAV2386).
  4-Fluoromuconolactone => 2-Maleylacetate. 4-Fluoromuconolactone + H2O <=> 2-Maleylacetate + Hydrofluoric acid (R08121, EC 3.1.1.45). Catalysed by carboxymethylenebutenolidase: clcD.

[Compounds on the reference map, across all species]
Catechol; 2-Maleylacetate; 2-Chlorobenzoate; 2-Fluorobenzoate; 3-Fluorobenzoate; 4-Chlorobenzoate; 4-Fluorobenzoate; 4-Fluorobenzoyl-CoA; 4-Hydroxybenzoyl-CoA; 3,5-Dibromo-4-hydroxybenzoate; Bromoxynil; 4-Chlorobenzoyl-CoA; 2,4-Dichlorobenzoate; 2,4-Dichlorobenzoyl-CoA; Fluorobenzene; 3,5-Dibromo-4-hydroxybenzamide; 2,6-Dibromophenol; 2,6-Dibromohydroquinone; 2-Bromomaleylacetate; 3-Fluorocatechol; 4-Fluorocatechol; 3-Fluoro-cis,cis-muconate; 2-Fluoro-cis,cis-muconate; 4-Fluoromuconolactone; 5-Fluoromuconolactone; 3-Fluorocyclohexadiene-cis,cis-1,2-diol-1-carboxylate; 5-Fluorocyclohexadiene-cis,cis-1,2-diol-1-carboxylate; 4-Fluorocyclohexadiene-cis,cis-1,2-diol-1-carboxylate; 6-Fluorocyclohexadiene-cis,cis-1,2-diol-1-carboxylate; 2-Fluorocyclohexadiene-cis,cis-1,2-diol-1-carboxylate; 4-Fluorocyclohexadiene-cis,cis-1,2-diol; 1-Fluorocyclohexadiene-cis,cis-1,2-diol

This pathway is Fluorobenzoate degradation - Bordetella avium.
KEGG pathway bav00364
Class: Metabolism > Xenobiotics biodegradation and metabolism

[Related pathways]
  Benzoate degradation; Dioxin degradation
